DNA replication in Corynebacterium argentoratense DSM 44202

Class: Genetic information processing. Proteins placed by automatic annotation (unreviewed entries).

Member: ribonucleoside-diphosphate reductase (EC 1.17.4.1). Genes: CARG_08200 (U3GUT4), CARG_08185 (U3GXT8)
  a 2'-deoxyribonucleoside 5'-diphosphate + [thioredoxin]-disulfide + H2O = a ribonucleoside 5'-diphosphate + [thioredoxin]-dithiol [RHEA:23252]
